(R,R)-butane-2,3-diol biosynthesis in Megalodesulfovibrio gigas DSM 1382 = ATCC 19364

Class: Polyol metabolism. Proteins placed by automatic annotation (unreviewed entries).

Sub-pathway: (R,R)-butane-2,3-diol from pyruvate
Step 2 of 3: acetolactate decarboxylase (EC 4.1.1.5). Genes: DGI_0737 (T2G8Z3)
  (2S)-2-acetolactate + H(+) = (R)-acetoin + CO2 [RHEA:21580]
